(R,R)-butane-2,3-diol biosynthesis in Enterococcus sulfureus ATCC 49903

Class: Polyol metabolism. Proteins placed by automatic annotation (unreviewed entries).

Sub-pathway: (R,R)-butane-2,3-diol from pyruvate
Step 2 of 3: acetolactate decarboxylase (EC 4.1.1.5). Genes: I573_01471 (S0P5Q9)
  (2S)-2-acetolactate + H(+) = (R)-acetoin + CO2 [RHEA:21580]
